One subsystem of AGORA2 Parvibacter caecicola NM48 B13, a genome-scale metabolic model of Parvibacter caecicola NM48 B13, version 2.01: 3 reactions and 2 genes.
Reactions are grouped by the subsystem they have in other AGORA2 strains.

reaction | equation | compartment | EC | gene rule | PMID
Aminobutyraldehyde Dehydrogenase | 4-Aminobutanal + H2O + NAD+ -> 4-Aminobutanoate + 2 H+ + NADH | cytoplasm | 1.2.1.-, 1.2.1.19, 1.2.1.3 | Parvibacter_caecicola_NM48_B13__.RAST.CDS.732 or Parvibacter_caecicola_NM48_B13__.RAST.CDS.1856 | -
4-Aminobutyraldehyde:nad[c]+ oxidoreductase | 4-Aminobutanal + H2O + NADP+ <-> 4-Aminobutanoate + 2 H+ + NADPH | cytoplasm | 1.2.1.3 | Parvibacter_caecicola_NM48_B13__.RAST.CDS.1856 or Parvibacter_caecicola_NM48_B13__.RAST.CDS.732 | -
Beta-Aminopropion Aldehyde:NAD+ Oxidoreductase | beta-Aminopropion aldehyde + H2O + NAD+ -> beta-alanine + 2 H+ + NADH | cytoplasm | - | Parvibacter_caecicola_NM48_B13__.RAST.CDS.732 or Parvibacter_caecicola_NM48_B13__.RAST.CDS.1856 | -

Subsystem: Beta-alanine metabolism